Alpha-ribazole biosynthesis in Micromonospora lupini str. Lupac 08

Class: Nucleoside biosynthesis. Proteins placed by automatic annotation (unreviewed entries).

Sub-pathway: alpha-ribazole from 5,6-dimethylbenzimidazole
Step 1 of 2: nicotinate-nucleotide--dimethylbenzimidazole phosphoribosyltransferase (EC 2.4.2.21). Genes: cobT (MILUP08_45762, I0LAM2)
  5,6-dimethylbenzimidazole + nicotinate beta-D-ribonucleotide = alpha-ribazole 5'-phosphate + nicotinate + H(+) [RHEA:11196]
